Bile acid metabolism in Bacillus cereus subsp cytotoxis NVH 391 98
Subsystem of AGORA2 Bacillus cereus subsp cytotoxis NVH 391 98, a genome-scale metabolic model of Bacillus cereus subsp cytotoxis NVH 391 98, version 2.01. It holds 3 reactions and 16 genes.

1. Glycodeoxycholate hydrolysis by bile salt hydrolase (EC 3.5.1.24) (GDCABSHe)
   Glycodeoxycholic Acid + H2O => deoxycholic acid + Glycine + H+  (extracellular space)
   Genes: BCER98_RS13055 or BCER98_RS08925 [WP_012094212.1] or BCER98_RS06515 [WP_011984291.1] or BCER98_RS08400 [WP_012094094.1] or BCER98_RS11725 or BCER98_RS11855 [WP_041810463.1] or BCER98_RS07540 [WP_012093924.1] or BCER98_RS11855 or BCER98_RS11725 [WP_041809868.1] or BCER98_RS19010 or BCER98_RS14795 [WP_012095390.1] or BCER98_RS19110 or BCER98_RS04100 or BCER98_RS18830 or BCER98_RS18830 [WP_012096182.1] or BCER98_RS13055 [WP_012095024.1] or BCER98_RS04095

2. rxn03289 (HC01459OR)
   3alpha,7alpha,12alpha,24-Tetrahydroxy-5beta-cholestanoyl-CoA + NAD+ <=> 3alpha,7alpha,12alpha-trihydroxy-24-oxo-5beta-cholestan-26-oyl-CoA(4-) + H+ + NADH  (cytosol)
   Genes: BCER98_RS18195 or BCER98_RS04320 or BCER98_RS04325 or BCER98_RS18195 [WP_012096048.1]

3. Taurodeoxycholate hydrolysis by bile salt hydrolase (EC 3.5.1.24) (TDCABSHe)
   H2O + Taurodeoxycholic acid => deoxycholic acid + Taurine  (extracellular space)
   Genes: BCER98_RS04100 or BCER98_RS19110 or BCER98_RS18830 or BCER98_RS04095 or BCER98_RS18830 [WP_012096182.1] or BCER98_RS13055 [WP_012095024.1] or BCER98_RS06515 [WP_011984291.1] or BCER98_RS13055 or BCER98_RS08925 [WP_012094212.1] or BCER98_RS08400 [WP_012094094.1] or BCER98_RS11725 or BCER98_RS11855 [WP_041810463.1] or BCER98_RS07540 [WP_012093924.1] or BCER98_RS11855 or BCER98_RS11725 [WP_041809868.1] or BCER98_RS19010 or BCER98_RS14795 [WP_012095390.1]

Genes: BCER98_RS13055, BCER98_RS08925, BCER98_RS06515, BCER98_RS08400, BCER98_RS11725, BCER98_RS11855, BCER98_RS07540, BCER98_RS19010, BCER98_RS14795, BCER98_RS19110, BCER98_RS04100, BCER98_RS18830, BCER98_RS04095, BCER98_RS18195, BCER98_RS04320, BCER98_RS04325